Mismatch repair - Methylomonas denitrificans
KEGG pathway mdn03430
Organism: Methylomonas denitrificans (Prokaryotes > Bacteria > other Gammaproteobacteria > Methylomonas)
Genes are placed on KEGG's reference pathway by orthology. The organism may not use every step.
Class: Genetic Information Processing > Replication and repair

## Genes
  JT25_016915: DNA mismatch repair protein MutS [K03555]
  JT25_020030: DNA mismatch repair protein MutS [K03555]
  mutL (JT25_017030): DNA mismatch repair protein MutL [K03572]
  uvrD (JT25_004160): DNA helicase II [K03657; EC 5.6.2.4]
  JT25_005565: hypothetical protein [K03657; EC 5.6.2.4]
  JT25_022165: exodeoxyribonuclease I [K01141; EC 3.1.11.1]
  JT25_021455: exodeoxyribonuclease VII large subunit [K03601; EC 3.1.11.6]
  JT25_015505: exodeoxyribonuclease VII small subunit [K03602; EC 3.1.11.6]
  JT25_021140: single-stranded-DNA-specific exonuclease RecJ [K07462; EC 3.1.-.-]
  JT25_000735: single-stranded DNA-binding protein [K03111]
  JT25_003210: single-stranded DNA-binding protein [K03111]
  JT25_023225: single-stranded DNA-binding protein [K03111]
  JT25_000945: DNA polymerase III subunit alpha [K02337; EC 2.7.7.7]
  JT25_010705: DNA polymerase III subunit beta [K02338; EC 2.7.7.7]
  JT25_006910: DNA polymerase III subunit gamma/tau [K02343; EC 2.7.7.7]
  JT25_003510: DNA polymerase III subunit delta [K02340; EC 2.7.7.7]
  JT25_015410: DNA polymerase III subunit delta' [K02341; EC 2.7.7.7]
  JT25_006060: ethanolamine utilization protein [K02342; EC 2.7.7.7]
  JT25_022210: DNA polymerase III subunit epsilon [K02342; EC 2.7.7.7]
  JT25_009415: DNA polymerase III subunit chi [K02339; EC 2.7.7.7]
  JT25_017540: DNA ligase [K01972; EC 6.5.1.2]
  JT25_008355: DNA methylase [K06223; EC 2.1.1.72]
